Cytoskeleton organisation > microtubular network > microtubule Tubulin heterodimer formation > gamma-Tubulin Ring Complex (gamma-TuRC)
Chenopodium quinoa, MapMan bin assignment (PLAZA 5.0)

Identifier: 20.1.2.1
Parent bin: Cytoskeleton organisation > microtubular network > microtubule Tubulin heterodimer formation
Child terms with annotated genes: Cytoskeleton organisation > microtubular network > microtubule Tubulin heterodimer formation > gamma-Tubulin Ring Complex (gamma-TuRC) > gamma tubulin component TUG1 (2); Cytoskeleton organisation > microtubular network > microtubule Tubulin heterodimer formation > gamma-Tubulin Ring Complex (gamma-TuRC) > component GCP2 (2); Cytoskeleton organisation > microtubular network > microtubule Tubulin heterodimer formation > gamma-Tubulin Ring Complex (gamma-TuRC) > component GCP3 (1); Cytoskeleton organisation > microtubular network > microtubule Tubulin heterodimer formation > gamma-Tubulin Ring Complex (gamma-TuRC) > component GCP4 (3); Cytoskeleton organisation > microtubular network > microtubule Tubulin heterodimer formation > gamma-Tubulin Ring Complex (gamma-TuRC) > component GCP5 (2); Cytoskeleton organisation > microtubular network > microtubule Tubulin heterodimer formation > gamma-Tubulin Ring Complex (gamma-TuRC) > component GCP6 (2); Cytoskeleton organisation > microtubular network > microtubule Tubulin heterodimer formation > gamma-Tubulin Ring Complex (gamma-TuRC) > regulatory component GCP-WD/NEDD1 (2)

Cytoskeleton organisation > microtubular network > microtubule Tubulin heterodimer formation > gamma-Tubulin Ring Complex (gamma-TuRC) > gamma tubulin component TUG1 (2):
- LOC110714225 (tubulin gamma-1 chain-like)
- LOC110725181 (tubulin gamma-1 chain)

Cytoskeleton organisation > microtubular network > microtubule Tubulin heterodimer formation > gamma-Tubulin Ring Complex (gamma-TuRC) > component GCP2 (2):
- LOC110701057 (gamma-tubulin complex component 2-like)
- LOC110736389 (gamma-tubulin complex component 2-like)

Cytoskeleton organisation > microtubular network > microtubule Tubulin heterodimer formation > gamma-Tubulin Ring Complex (gamma-TuRC) > component GCP3 (1):
AUR62015335

Cytoskeleton organisation > microtubular network > microtubule Tubulin heterodimer formation > gamma-Tubulin Ring Complex (gamma-TuRC) > component GCP4 (3):
LOC110727908 AUR62025574 LOC110711591

Cytoskeleton organisation > microtubular network > microtubule Tubulin heterodimer formation > gamma-Tubulin Ring Complex (gamma-TuRC) > component GCP5 (2):
LOC110699027 LOC110735251

Cytoskeleton organisation > microtubular network > microtubule Tubulin heterodimer formation > gamma-Tubulin Ring Complex (gamma-TuRC) > component GCP6 (2):
- AUR62001591
- LOC110683525 (uncharacterized LOC110683525)

Cytoskeleton organisation > microtubular network > microtubule Tubulin heterodimer formation > gamma-Tubulin Ring Complex (gamma-TuRC) > regulatory component GCP-WD/NEDD1 (2):
AUR62030032, LOC110718303
